Pathway: Lysine degradation - Asticcacaulis excentricus
KEGG pathway aex00310
Organism: Asticcacaulis excentricus (Prokaryotes > Bacteria > Alphaproteobacteria > Asticcacaulis)
Genes are placed on KEGG's reference pathway by orthology. The organism may not use every step.
Class: Metabolism > Amino acid metabolism

[Reactions]
  5-Oxopentanoate <=> Glutarate. 5-Oxopentanoate + NAD+ + H2O <=> Glutarate + NADH + H+ (R02401, EC 1.2.1.20). Catalysed by succinate-semialdehyde dehydrogenase / glutarate-semialdehyde dehydrogenase: Astex_1793.
  Glutarate => Glutaryl-CoA. Glutarate + Succinyl-CoA <=> Glutaryl-CoA + Succinate (R13035, EC 2.8.3.-). Catalysed by glutaryl-CoA transferase: Astex_2047.
  Glutaryl-CoA => Crotonoyl-CoA. Glutaryl-CoA + Electron-transferring flavoprotein <=> Crotonoyl-CoA + Reduced electron-transferring flavoprotein + CO2 (R02488, EC 1.3.8.6). Catalysed by glutaryl-CoA dehydrogenase: Astex_2048.
  Crotonoyl-CoA => (S)-3-Hydroxybutanoyl-CoA. (S)-3-Hydroxybutanoyl-CoA <=> Crotonoyl-CoA + H2O (R03026, EC 4.2.1.17). Catalysed by 3-hydroxyacyl-CoA dehydrogenase / enoyl-CoA hydratase / 3-hydroxybutyryl-CoA epimerase: Astex_1079.
  (S)-3-Hydroxybutanoyl-CoA <=> Acetoacetyl-CoA. (S)-3-Hydroxybutanoyl-CoA + NAD+ <=> Acetoacetyl-CoA + NADH + H+ (R01975, EC 1.1.1.35). Catalysed by 3-hydroxyacyl-CoA dehydrogenase / enoyl-CoA hydratase / 3-hydroxybutyryl-CoA epimerase: Astex_1079.
  Acetoacetyl-CoA => Acetyl-CoA. 2 Acetyl-CoA <=> CoA + Acetoacetyl-CoA (R00238, EC 2.3.1.9). Catalysed by acetyl-CoA C-acetyltransferase: Astex_0841, Astex_1020, Astex_1078.
  Delta1-Piperideine-2-carboxylate => L-Pipecolate. L-Pipecolate + NADP+ <=> Delta1-Piperideine-2-carboxylate + NADPH + H+ (R02203, EC 1.5.1.21). Catalysed by delta1-piperideine-2-carboxylate reductase: Astex_1229.
  L-Pipecolate => (S)-2,3,4,5-Tetrahydropyridine-2-carboxylate. (S)-2,3,4,5-Tetrahydropyridine-2-carboxylate <=> L-Pipecolate (R08414). Catalysed by L-pipecolate oxidase: Astex_2050.
  L-2-Aminoadipate 6-semialdehyde <=> L-2-Aminoadipate (R13037). Catalysed by L-aminoadipate-semialdehyde dehydrogenase: Astex_2049.
  [Dihydrolipoyllysine-residue succinyltransferase] S-glutaryldihydrolipoyllysine => Glutaryl-CoA. Glutaryl-CoA + Enzyme N6-(dihydrolipoyl)lysine <=> CoA + [Dihydrolipoyllysine-residue succinyltransferase] S-glutaryldihydrolipoyllysine (R02571, EC 2.3.1.61). Catalysed by 2-oxoglutarate dehydrogenase E2 component (dihydrolipoamide succinyltransferase): Astex_0238.
  Enzyme N6-(dihydrolipoyl)lysine => Enzyme N6-(lipoyl)lysine. Enzyme N6-(dihydrolipoyl)lysine + NAD+ <=> Enzyme N6-(lipoyl)lysine + NADH + H+ (R07618, EC 1.8.1.4). Catalysed by dihydrolipoyl dehydrogenase: Astex_0242, Astex_2918.
  D-Lysine <=> 6-Amino-2-oxohexanoate. D-Lysine + 2-Oxo acid <=> 6-Amino-2-oxohexanoate + D-Amino acid (R02851, EC 2.6.1.21). Catalysed by D-alanine transaminase: Astex_2869.
